Pathway: Nonribosomal peptide structures - Sphingopyxis sp. J-6
KEGG pathway spjj01054
Organism: Sphingopyxis sp. J-6 (Prokaryotes > Bacteria > Alphaproteobacteria > Sphingopyxis)
Projected from a reference pathway through KEGG orthologs, so not all of it need apply to this organism.
Class: Metabolism > Metabolism of terpenoids and polyketides

## Genes
V6U71_10825: amino acid racemase [K01779; EC 5.1.1.13]
